One subsystem of AGORA2 Bacillus thuringiensis HD571, a genome-scale metabolic model of Bacillus thuringiensis HD571, version 2.01: 35 reactions and 42 genes.

- 5-Deoxyadenosine + H2O → 5-deoxyribose + Adenine in the cytosol. 5-deoxyadenosine nuclosidase, no gene assigned.
- N(2)-acetyl-L-ornithine + 2-Oxoglutarate ⇌ 2-acetamido-5-oxopentanoate + L-glutamate in the cytosol. acetylornithine transaminase (EC 2.6.1.11), encoded by Bacillus_thuringiensis_HD571__.RAST.CDS.1802.
- ATP + L-glutamate → ADP + L-Glutamate 5-phosphate in the cytosol. glutamate 5-kinase (EC 2.7.2.11), encoded by Bacillus_thuringiensis_HD571__.RAST.CDS.642.
- L-Glutamate 5-phosphate + H+ + NADPH ⇌ L-Glutamate 5-semialdehyde + NADP+ + phosphate in the cytosol. Glutamate-5-semialdehyde dehydrogenase, reversible (EC 1.2.1.41), encoded by Bacillus_thuringiensis_HD571__.RAST.CDS.641.
- N(2)-acetyl-L-ornithine + L-glutamate ⇌ N-acetyl-L-glutamate(2-) + Ornithine in the cytosol. ornithine transacetylase (EC 2.3.1.35), encoded by Bacillus_thuringiensis_HD571__.RAST.CDS.1804.
- N-acetyl-L-glutamate(2-) + ATP → N-acetyl-L-gamma-glutamyl phosphate(3-) + ADP in the cytosol. acetylglutamate kinase (EC 2.7.2.8), encoded by Bacillus_thuringiensis_HD571__.RAST.CDS.1803.
- Ornithine → Ammonium + L-proline in the cytosol. ornithine cyclodeaminase (EC 4.3.1.12), encoded by Bacillus_thuringiensis_HD571__.RAST.CDS.4023.
- NADP+ + L-proline ⇌ 1-Pyrroline-5-carboxylate + 2 H+ + NADPH in the cytosol. L-ProlineNADP+ 5-oxidoreductase (EC 1.5.1.2), encoded by (Bacillus_thuringiensis_HD571__.RAST.CDS.1809 or Bacillus_thuringiensis_HD571__.RAST.CDS.3364 or Bacillus_thuringiensis_HD571__.RAST.CDS.787 or Bacillus_thuringiensis_HD571__.RAST.CDS.643) or Bacillus_thuringiensis_HD571__.RAST.CDS.1995.
- 2-Oxoglutarate + O2 + L-proline → trans-4-hydroxy-L-proline + CO2 + Succinate in the cytosol. L-Proline,2-oxoglutarate:oxygen oxidoreductase (4-hydroxylating) (EC 1.14.11.2), encoded by Bacillus_thuringiensis_HD571__.RAST.CDS.1904.
- trans-4-hydroxy-L-proline ⇌ cis-4-Hydroxy-D-proline in the cytosol. trans-4-Hydroxy-L-proline 2-epimerase (EC 5.1.1.8), encoded by Bacillus_thuringiensis_HD571__.RAST.CDS.492.
- cis-4-Hydroxy-D-proline + O2 → 1-Pyrroline-4-hydroxy-2-carboxylate + Hydrogen peroxide + H+ in the cytosol. cis-4-Hydroxy-D-proline:oxygen oxidoreductase (deaminating) (EC 1.4.3.3), encoded by Bacillus_thuringiensis_HD571__.RAST.CDS.493.
- 1-Pyrroline-4-hydroxy-2-carboxylate + H2O + H+ ⇌ 2,5-Dioxopentanoate + Ammonium in the cytosol. 1-Pyrroline-4-hydroxy-2-carboxylate aminohydrolase (decyclizing) (EC 3.5.4.22), encoded by Bacillus_thuringiensis_HD571__.RAST.CDS.490.
- trans-4-hydroxy-L-proline + FAD ⇌ L-1-Pyrroline-3-hydroxy-5-carboxylate + FADH2 + H+ in the cytosol. Proline dehydrogenase (trans-4-Hydroxy-L-proline) (EC 1.5.99.8), encoded by Bacillus_thuringiensis_HD571__.RAST.CDS.2700 or Bacillus_thuringiensis_HD571__.RAST.CDS.988.
- NAD+ + L-proline → 1-Pyrroline-5-carboxylate + 2 H+ + NADH in the cytosol. L-ProlineNAD+ 5-Oxidoreductase (EC 1.5.1.2, 1.5.99.8), encoded by Bacillus_thuringiensis_HD571__.RAST.CDS.1809 or Bacillus_thuringiensis_HD571__.RAST.CDS.787 or Bacillus_thuringiensis_HD571__.RAST.CDS.3364 or Bacillus_thuringiensis_HD571__.RAST.CDS.643.
- FAD + L-proline → 1-Pyrroline-5-carboxylate + FADH2 + H+ in the cytosol. Proline Dehydrogenase (EC 1.5.-.-, 1.5.99.8), encoded by Bacillus_thuringiensis_HD571__.RAST.CDS.988 or Bacillus_thuringiensis_HD571__.RAST.CDS.2700.
- 2-Oxoglutarate + Ornithine → L-Glutamate 5-semialdehyde + L-glutamate in the cytosol. ornithine transaminase (EC 2.6.1.13), encoded by Bacillus_thuringiensis_HD571__.RAST.CDS.4264.
- S-Adenosyl-L-methionine + H+ → S-Adenosylmethioninamine + CO2 in the cytosol. Adenosylmethionine Decarboxylase (EC 4.1.1.50), encoded by Bacillus_thuringiensis_HD571__.RAST.CDS.2261 or Bacillus_thuringiensis_HD571__.RAST.CDS.2875.
- Allophanate + H2O + 3 H+ → 2 CO2 + 2 Ammonium in the cytosol. allophanate hydrolase (EC 3.5.1.54), encoded by Bacillus_thuringiensis_HD571__.RAST.CDS.732 and Bacillus_thuringiensis_HD571__.RAST.CDS.733.
- 4-Guanidinobutanamide + H2O → 4-Guanidinobutanoate + Ammonium in the cytosol. amidase (EC 3.5.1.4), encoded by Bacillus_thuringiensis_HD571__.RAST.CDS.1705.
- H2O + 2-Phenylacetamide → Ammonium + phenylacetate in the cytosol. amidase (EC 3.5.1.4), encoded by Bacillus_thuringiensis_HD571__.RAST.CDS.1705.
- Acetamide + H2O → Acetate + Ammonium in the cytosol. amidase (EC 3.5.1.4), encoded by Bacillus_thuringiensis_HD571__.RAST.CDS.1705.
- Acrylamide + H2O → acrylate + Ammonium in the cytosol. amidase (EC 3.5.1.4), encoded by Bacillus_thuringiensis_HD571__.RAST.CDS.1705.
- L-arginine + H2O → L-citrulline + Ammonium in the cytosol. Arginine deiminase (EC 3.5.3.6), encoded by Bacillus_thuringiensis_HD571__.RAST.CDS.3549.
- L-arginine + H+ → agmatinium(2+) + CO2 in the cytosol. arginine decarboxylase (EC 4.1.1.19), encoded by Bacillus_thuringiensis_HD571__.RAST.CDS.1627.
- agmatinium(2+) + H2O → Putrescine + Urea in the cytosol. agmatinase (EC 3.5.3.11), encoded by Bacillus_thuringiensis_HD571__.RAST.CDS.3049.
- ATP + CO2 + Ammonium ⇌ ADP + Carbamoyl phosphate + 2 H+ in the cytosol. Carbamate kinase (EC 2.7.2.2), encoded by Bacillus_thuringiensis_HD571__.RAST.CDS.3552.
- 2-Oxoglutarate + erythro-4-hydroxy-L-glutamate(1-) → 4-hydroxy-2-oxoglutarate(2-) + L-glutamate in the cytosol. L-Erythro-4-Hydroxyglutamate:2-Oxoglutarate Aminotransferase (EC 2.6.1.1), encoded by Bacillus_thuringiensis_HD571__.RAST.CDS.707 or Bacillus_thuringiensis_HD571__.RAST.CDS.987 or Bacillus_thuringiensis_HD571__.RAST.CDS.1419 or Bacillus_thuringiensis_HD571__.RAST.CDS.5068 or Bacillus_thuringiensis_HD571__.RAST.CDS.4681.
- 5-Methylthioadenosine + H2O → 5-Methylthio-D-ribose + Adenine in the cytosol. methylthioadenosine nucleosidase (EC 3.2.2.16), encoded by (Bacillus_thuringiensis_HD571__.RAST.CDS.225 or Bacillus_thuringiensis_HD571__.RAST.CDS.2044 or Bacillus_thuringiensis_HD571__.RAST.CDS.523) and (Bacillus_thuringiensis_HD571__.RAST.CDS.2044 or Bacillus_thuringiensis_HD571__.RAST.CDS.225 or Bacillus_thuringiensis_HD571__.RAST.CDS.523).
- 5-Methylthio-D-ribose + ATP → 5-Methylthio-5-deoxy-D-ribose 1-phosphate + ADP + H+ in the cytosol. 5-methylthioribose kinase (EC 2.7.1.100), encoded by Bacillus_thuringiensis_HD571__.RAST.CDS.3522 or Bacillus_thuringiensis_HD571__.RAST.CDS.1704.
- 5-Methylthio-5-deoxy-D-ribose 1-phosphate ⇌ 5-Methylthio-5-deoxy-D-ribulose 1-phosphate in the cytosol. 5-Methylthioribose-1-Phosphate Isomerase (EC 5.3.1.23), encoded by Bacillus_thuringiensis_HD571__.RAST.CDS.3523 or Bacillus_thuringiensis_HD571__.RAST.CDS.1703.
- 5-Methylthio-5-deoxy-D-ribulose 1-phosphate → 2,3-diketo-5-methylthio-1-phosphopentane + H2O in the cytosol. 5-Methylthio-5-Deoxy-D-Ribulose 1-Phosphate Dehydratase (EC 4.2.1.109), encoded by Bacillus_thuringiensis_HD571__.RAST.CDS.1709.
- L-arginine + H+ + NADPH + O2 → H2O + NADP+ + N-(omega)-Hydroxyarginine in the cytosol. Nitric Oxide Synthase (Intermediate Forming) (EC 1.14.13.39), encoded by Bacillus_thuringiensis_HD571__.RAST.CDS.3125.
- NADPH + 2 N-(omega)-Hydroxyarginine + 2 O2 → 2 L-citrulline + 2 H2O + H+ + NADP+ + 2 Nitric oxide in the cytosol. N-(omega)-Hydroxyarginine,NADPH:oxygen oxidoreductase (nitric-oxide-forming) (EC 1.14.13.165), encoded by Bacillus_thuringiensis_HD571__.RAST.CDS.3125.
- Acetyl-CoA + Spermidine → N(1)-acetylspermidinium(2+) + CoA + H+ in the cytosol. Spermidine acetyltransferase (EC 2.3.1.57), encoded by Bacillus_thuringiensis_HD571__.RAST.CDS.2771.
- Acetyl-CoA + Spermidine → CoA + H+ + N(8)-acetylspermidinium(2+) in the cytosol. Spermidine acetyltransferase (N8) (EC 2.3.1.57, 2.6.1.29), encoded by Bacillus_thuringiensis_HD571__.RAST.CDS.2771.

Subsystem: Arginine and proline metabolism